# DNA damage response > base excision repair (BER) > apurinic/apyrimidinic (AP) endonuclease activities > AP-endonuclease (APE2)

Organism: Setaria viridis
Source: MapMan bin assignment (PLAZA 5.0)

Genes assigned to this bin (1):
- LOC117843741 (DNA-(apurinic or apyrimidinic site) endonuclease 2)

Identifier: 14.5.10.2
Parent bin: DNA damage response > base excision repair (BER) > apurinic/apyrimidinic (AP) endonuclease activities
